Organism: Affinibrenneria salicis. Proteins placed by automatic annotation (unreviewed entries).

Sub-pathway: malonyl-CoA from acetyl-CoA
Step 1 of 1: biotin carboxylase (EC 6.3.4.14). Genes: accC (FJU30_12740, A0A5J5FYA3)
  N(6)-biotinyl-L-lysyl-[protein] + hydrogencarbonate + ATP = N(6)-carboxybiotinyl-L-lysyl-[protein] + ADP + phosphate + H(+) [RHEA:13501]
Step 1 of 1: acetyl-CoA carboxytransferase (EC 2.1.3.15). Genes: accA (FJU30_22370, A0A5J5FT46), accD (FJU30_20200, A0A5J5FTQ9)
  N(6)-carboxybiotinyl-L-lysyl-[protein] + acetyl-CoA = N(6)-biotinyl-L-lysyl-[protein] + malonyl-CoA [RHEA:54728]

Pathway: malonyl-CoA biosynthesis (lipid metabolism) in Affinibrenneria salicis.
